Purine nucleoside salvage in Thermococcus profundus

Class: Purine metabolism. Proteins placed by automatic annotation (unreviewed entries).

Member: purine-nucleoside phosphorylase (EC 2.4.2.1). Genes: A3L09_02815 (A0A2Z2M7Q4)
  a purine D-ribonucleoside + phosphate = a purine nucleobase + alpha-D-ribose 1-phosphate [RHEA:19805]
